A KEGG organism pathway
Organism: Kingella kingae (Prokaryotes > Bacteria > Betaproteobacteria > Kingella)
Projected from a reference pathway through KEGG orthologs, so not all of it need apply to this organism.
Only part of this genome's gene assignments is listed here.

[Reactions]
  D-Glucose 1-phosphate => dTDP-glucose. dTTP + D-Glucose 1-phosphate <=> Diphosphate + dTDP-glucose (R02328, EC 2.7.7.24). Catalysed by glucose-1-phosphate thymidylyltransferase: rmlA (KKKWG1_1236).
  dTDP-glucose => dTDP-4-oxo-6-deoxy-D-glucose. dTDP-glucose <=> dTDP-4-oxo-6-deoxy-D-glucose + H2O (R06513, EC 4.2.1.46). Catalysed by dTDP-glucose 4,6-dehydratase: rmlB (KKKWG1_1131).

This pathway is Acarbose and validamycin biosynthesis - Kingella kingae.
KEGG pathway kki00525
Class: Metabolism > Biosynthesis of other secondary metabolites
